MapMan bin: Enzyme classification > EC_4 lyases
Species: Schrenkiella parvula
Database: MapMan bin assignment (PLAZA 5.0)
Identifier: 50.4
Parent bin: Enzyme classification
Child terms with annotated genes: Enzyme classification > EC_4 lyases > EC_4.2 carbon-oxygen lyase (10); Enzyme classification > EC_4 lyases > EC_4.3 carbon-nitrogen lyase (14); Enzyme classification > EC_4 lyases > EC_4.4 carbon-sulfur lyase (3)

Enzyme classification > EC_4 lyases > EC_4.2 carbon-oxygen lyase (10):
Sp1g10210, Sp1g25710, Sp2g15055, Sp3g07890, Sp3g21170, Sp4g18820, Sp5g07280, Sp5g09370, SpUn0047_0050, SpUn0247_0040

Enzyme classification > EC_4 lyases > EC_4.3 carbon-nitrogen lyase (14):
Sp5g05570 Sp5g05560 Sp4g23590 Sp5g10800 Sp5g29240 Sp4g23600 Sp5g03630 Sp5g10790 Sp1g07120 Sp5g29210 Sp5g05550 Sp5g29220 Sp5g29230 Sp6g23170

Enzyme classification > EC_4 lyases > EC_4.4 carbon-sulfur lyase (3):
Sp4g01830 Sp2g01640 Sp6g13910
